Pentose and glucuronate interconversions in Brevibacillus brevis FJAT 0809 GLX
Subsystem of AGORA2 Brevibacillus brevis FJAT 0809 GLX, a genome-scale metabolic model of Brevibacillus brevis FJAT 0809 GLX, version 2.01. It holds 13 reactions and 24 genes.

- L-arabinitol + NADP+ <=> L-arabinose + H+ + NADPH in the cytosol. L-arabinitol:NADP oxidoreductase (EC 1.1.1.21), encoded by MYS_RS0115810 or MYS_RS0119525. MetaNetX MNXR757.
- L-arabinose <=> L-Ribulose in the cytosol. L-arabinose isomerase (EC 5.3.1.4), encoded by WP_015892924.1 or MYS_RS0111140 or WP_016739562.1 or WP_016739657.1. MetaNetX MNXR5440.
- 2-Dehydro-3-deoxy-D-gluconate + ATP => 2-Dehydro-3-deoxy-D-gluconate 6-phosphate + ADP + H+ in the cytosol. 2-dehydro-3-deoxygluconokinase (EC 2.7.1.178, 2.7.1.45), encoded by MYS_RS0105895.
- D-ribose <=> D-ribulose in the cytosol. D ribose aldose ketose isomerase, encoded by MYS_RS0107835. MetaNetX MNXR71594.
- L-Galactono-1,4-lactone + O2 <=> L-ascorbate + Hydrogen peroxide + H+ in the cytosol. L-Galactono-1,4-lactone:oxygen 3-oxidoreductase, encoded by WP_016739173.1.
- ATP + D-Galacturonate <=> ADP + D-Galacturonate 1-phosphate in the cytosol. ATP:D-galacturonate 1-phosphotransferase, encoded by WP_016739257.1.
- D-glucuronate <=> D-Fructuronate in the cytosol. glucuronate isomerase (D-glucuronate) (EC 5.3.1.12), encoded by WP_016742311.1. MetaNetX MNXR2849.
- D-Galacturonate <=> D-Tagaturonate in the cytosol. glucuronate isomerase (D-galacturonate) (EC 5.3.1.12), encoded by WP_016742311.1. MetaNetX MNXR84894.
- ATP + D-ribulose 5-phosphate(2-) <=> ADP + H+ + D-Ribulose 1,5-bisphosphate in the cytosol. ATP:D-ribulose-5-phosphate 1-phosphotransferase (EC 2.7.1.19), encoded by MYS_RS0113905. MetaNetX MNXR8268.
- L-Ribulose 5-phosphate <=> L-Xylulose 5-phosphate in the cytosol. L-ribulose-5-phosphate 3-epimerase (EC 5.1.3.22, 5.-.-.-), encoded by 1129895.3.3755_38.peg. MetaNetX MNXR5347.
- H2O + 2 NAD+ + UDPglucose <=> 3 H+ + 2 NADH + UDP-D-glucuronate in the cytosol. UDPglucoseNAD+ oxidoreductase (EC 1.1.1.22), encoded by MYS_RS0104755 or WP_016740071.1 or MYS_RS0101970 or MYS_RS0108075 or MYS_RS0125195. MetaNetX MNXR70030.
- UDP-D-glucuronate <=> UDPgalacturonate in the cytosol. UDPglucuronate 4-epimerase, encoded by WP_016739955.1 or MYS_RS0107300.
- aldehydo-D-xylose <=> D-xylulose in the cytosol. xylose isomerase (EC 5.3.1.5), encoded by WP_016740547.1 or (MYS_RS0101195 or WP_016742560.1 or WP_016738892.1). MetaNetX MNXR93714.

Genes: MYS_RS0115810, MYS_RS0119525, WP_015892924.1, MYS_RS0111140, WP_016739562.1, WP_016739657.1, MYS_RS0105895, MYS_RS0107835, WP_016739173.1, WP_016739257.1, WP_016742311.1, MYS_RS0113905, 1129895.3.3755_38.peg, MYS_RS0104755, WP_016740071.1, MYS_RS0101970, MYS_RS0108075, MYS_RS0125195, WP_016739955.1, MYS_RS0107300, WP_016740547.1, MYS_RS0101195, WP_016742560.1, WP_016738892.1